Organism: Dioscorea dumetorum
Source: MapMan bin assignment (PLAZA 5.0)

SP family (69):
DDU258G0066, DDU273G0249, DDU556G0980, DDU693G0774, DDU915G0001, DDU824G0011, DDU544G0020, DDU879G0048, DDU002G0036, DDU064G0006, DDU643G0099, DDU544G0031, DDU550G0049, DDU681G0242, DDU256G0250, DDU407G0567, DDU273G0142, DDU550G0693, DDU689G0329, DDU550G0456, DDU693G0649, DDU866G0052, DDU152G0012, DDU743G0107, DDU914G0273,
DDU468G0012, DDU693G0411, DDU550G0067, DDU774G0010, DDU556G0624, DDU550G0772, DDU145G0006, DDU506G0375, DDU544G0028, DDU314G0049, DDU509G0104, DDU062G0004, DDU893G0015, DDU502G0017, DDU468G0001, DDU693G0743, DDU544G0004, DDU544G0024, DDU244G0006, DDU060G0001, DDU613G0162, DDU801G0294, DDU002G0441, DDU469G0299, DDU377G0005,
DDU027G0049, DDU693G0181, DDU544G0038, DDU274G0410, DDU809G0003, DDU273G0240, DDU659G0022, DDU801G0188, DDU524G0029, DDU821G0001, DDU599G0021, DDU431G0009, DDU599G0023, DDU512G0153, DDU394G0039, DDU273G0015, DDU550G0295, DDU544G0099, DDU739G0571

Nitrate transporter (5):
DDU002G0560, DDU029G0169, DDU262G0004, DDU689G0078, DDU920G0005

N-acetylglucosamine transporter (3):
DDU252G0037, DDU469G0309, DDU613G0592

Organic anion transporter (1):
DDU914G0155

Iron-regulated metal cation transporter (2):
DDU256G0164, DDU272G0482

ATP:ADP antiporter (3):
DDU124G0024, DDU521G0285, DDU556G1363

Molybdate anion transporter (5):
DDU640G0001, DDU102G0110, DDU638G0012, DDU613G0273, DDU637G0055

Anion transporter (22):
DDU500G0119, DDU738G0006, DDU672G0012, DDU612G0039, DDU480G0004, DDU509G0341, DDU565G0043, DDU366G0005, DDU689G0392, DDU487G0010, DDU049G0249, DDU689G0134, DDU743G0088, DDU680G0016, DDU469G0039, DDU117G0016, DDU480G0005, DDU674G0015, DDU407G0357, DDU324G0027, DDU117G0004, DDU565G0363

Transporter (4):
DDU049G0216 DDU509G0317 DDU829G0011 DDU693G0090

DHA-1 family (9):
DDU739G0567 DDU407G0049 DDU469G0297 DDU274G0254 DDU273G0124 DDU367G0004 DDU681G0245 DDU205G0009 DDU739G0088

OCT family (15):
DDU469G0379, DDU477G0009, DDU477G0103, DDU477G0161, DDU506G0159, DDU509G0044, DDU509G0134, DDU509G0150, DDU509G0189, DDU509G0329, DDU583G0004, DDU583G0005, DDU583G0007, DDU583G0012, DDU724G0002

Sugar transporter (7):
DDU002G0341, DDU049G0258, DDU316G0023, DDU550G0917, DDU600G0017, DDU600G0020, DDU801G0501

Small transporter (11):
DDU286G0007 DDU375G0009 DDU407G0369 DDU506G0077 DDU506G0298 DDU509G0140 DDU512G0284 DDU561G0014 DDU613G0119 DDU775G0197 DDU845G0026

Phosphate transporter (12):
DDU017G0001, DDU017G0013, DDU017G0021, DDU407G0505, DDU407G0668, DDU556G0603, DDU556G0969, DDU588G0020, DDU590G0006, DDU689G0033, DDU888G0090, DDU914G0035

Phosphate transporter (12):
DDU059G0301, DDU171G0077, DDU739G0597, DDU256G0737, DDU602G0028, DDU430G0192, DDU002G0442, DDU042G0011, DDU616G0007, DDU009G0018, DDU265G0008, DDU743G0048

Organic phosphate/glycerol-3-phosphate permease (7):
DDU102G0194, DDU748G0001, DDU506G0285, DDU224G0013, DDU500G0036, DDU593G0018, DDU834G0015

Anion transporter (94):
DDU556G0739, DDU473G0228, DDU748G0039, DDU521G0377, DDU059G0397, DDU135G0017, DDU521G0358, DDU022G0008, DDU302G0007, DDU506G0110, DDU444G0002, DDU156G0014, DDU661G0019, DDU087G0005, DDU521G0105, DDU524G0441, DDU694G0009, DDU324G0036, DDU466G0003, DDU739G0104, DDU642G0009, DDU156G0017, DDU212G0005, DDU407G0206, DDU524G0578,
DDU084G0001, DDU524G0429, DDU624G0041, DDU087G0011, DDU550G0002, DDU743G0257, DDU613G0086, DDU145G0027, DDU002G0247, DDU693G0386, DDU256G0315, DDU272G0026, DDU458G0003, DDU049G0534, DDU171G0087, DDU693G0528, DDU252G0064, DDU327G0004, DDU156G0020, DDU172G0004, DDU087G0008, DDU458G0005, DDU758G0005, DDU526G0114, DDU524G0274,
DDU156G0007, DDU550G0174, DDU139G0013, DDU210G0006, DDU407G0159, DDU302G0004, DDU739G0157, DDU694G0008, DDU593G0001, DDU302G0022, DDU888G0031, DDU059G0151, DDU743G0071, DDU739G0481, DDU324G0001, DDU341G0023, DDU778G0006, DDU748G0006, DDU458G0008, DDU059G0184, DDU739G0512, DDU612G0069, DDU556G0773, DDU155G0004, DDU302G0012,
DDU407G0074, DDU302G0016, DDU314G0375, DDU155G0008, DDU739G0242, DDU084G0007, DDU553G0018, DDU524G0112, DDU914G0109, DDU602G0021, DDU828G0011, DDU084G0004, DDU049G0503, DDU593G0023, DDU256G0017, DDU256G0519, DDU059G0258, DDU613G0542, DDU444G0092

MapMan bin: Solute transport > carrier-mediated transport > MFS superfamily
Identifier: 24.2.2
Parent bin: Solute transport > carrier-mediated transport
Child terms with annotated genes: Solute transport > carrier-mediated transport > MFS superfamily > SP family (69); Solute transport > carrier-mediated transport > MFS superfamily > nitrate transporter (NRT2) (5); Solute transport > carrier-mediated transport > MFS superfamily > N-acetylglucosamine transporter (NGT) (3); Solute transport > carrier-mediated transport > MFS superfamily > organic anion transporter (OATP) (1); Solute transport > carrier-mediated transport > MFS superfamily > iron-regulated metal cation transporter (FPN) (2); Solute transport > carrier-mediated transport > MFS superfamily > ATP:ADP antiporter (NTT) (3); Solute transport > carrier-mediated transport > MFS superfamily > molybdate anion transporter (MOT2) (5); Solute transport > carrier-mediated transport > MFS superfamily > anion transporter (Fabaceae-N70) (22); Solute transport > carrier-mediated transport > MFS superfamily > solute transporter (UNE2) (4); Solute transport > carrier-mediated transport > MFS superfamily > DHA-1 family (9); Solute transport > carrier-mediated transport > MFS superfamily > OCT family (15); Solute transport > carrier-mediated transport > MFS superfamily > sugar transporter (SUT/SUC) (7); Solute transport > carrier-mediated transport > MFS superfamily > small solute transporter (BT1) (11); Solute transport > carrier-mediated transport > MFS superfamily > phosphate transporter (PHT1) (12); Solute transport > carrier-mediated transport > MFS superfamily > phosphate transporter (PHT4) (12); Solute transport > carrier-mediated transport > MFS superfamily > organic phosphate/glycerol-3-phosphate permease (G3P) (7); Solute transport > carrier-mediated transport > MFS superfamily > anion transporter (NRT1/PTR) (94)
